Phosphatidylcholine biosynthesis in Dufourea novaeangliae

Class: Phospholipid metabolism. Proteins placed by automatic annotation (unreviewed entries).

Other members. Genes: WN55_10562 (A0A154P450)
